A KEGG organism pathway
Organism: Aquimarina muelleri (Prokaryotes > Bacteria > Bacteroidota > Aquimarina)
Genes are placed on KEGG's reference pathway by orthology. The organism may not use every step.
Only part of this genome's gene assignments is listed here.

[Genes]
ligA (ACSTS3_02985): DNA ligase (NAD+) [K01972; EC 6.5.1.2]
polA (ACSTS3_15200): DNA polymerase I [K02335; EC 2.7.7.7]
mutY (ACSTS3_19230): A/G-specific adenine glycosylase [K03575; EC 3.2.2.31]
ung (ACSTS3_07370): uracil-DNA glycosylase [K03648; EC 3.2.2.27]
recJ (ACSTS3_18385): single-stranded-DNA-specific exonuclease [K07462; EC 3.1.-.-]

The pathway described above: Base excision repair - Aquimarina muelleri
KEGG pathway amue03410
Class: Genetic Information Processing > Replication and repair
